Glutathione metabolism in Thalassospira profundimaris WP0211
Subsystem of EMBL GEMs Thalassospira profundimaris WP0211, a genome-scale metabolic model of Thalassospira profundimaris WP0211. It holds 3 reactions and 3 genes.
The model file names no subsystems; reactions are grouped by the subsystem or pathway that their identifiers have in BiGG, VMH, KEGG or MetaCyc, so a group may be only a fragment of its pathway.

1. Glutathione peridoxase, EC 1.11.1.9
   2 Reduced glutathione + Hydrogen peroxide → Oxidized glutathione + 2 H2O  (cytosol)
   Genes: WP_008891155.1

2. Glutathione hydralase (periplasmic), EC 3.4.19, 3.4.19.13
   Reduced glutathione + H2O → Cys-Gly + L-Glutamate  (cytosol)
   Genes: WP_008891524.1

3. 5-Oxoproline amidohydrolase (ATP-hydrolysing) (ir), EC 3.5.2.9
   ATP + 2 H2O + 5-Oxoproline → ADP + L-Glutamate + H+ + Phosphate  (cytosol)
   Genes: WP_008889619.1